# Homologous recombination - Paenibacillus litoralis MBLB4367
KEGG pathway plir03440
Organism: Paenibacillus litoralis MBLB4367 (Prokaryotes > Bacteria > Bacilli > Caryophanales)
Genes are placed on KEGG's reference pathway by orthology. The organism may not use every step.
Only part of this genome's gene assignments is listed here.
Class: Genetic Information Processing > Replication and repair

[Genes]
recA (ACKGJP_21790): recombination protein RecA [K03553]
recG (ACKGJP_22635): ATP-dependent DNA helicase RecG [K03655; EC 5.6.2.4]
